EMBL GEMs Clostridium felsineum DSM 794: Nucleotide Salvage Pathway
Organism: Clostridium felsineum DSM 794
83 reactions and 55 genes.
The model file names no subsystems; reactions are grouped by the subsystem or pathway that their identifiers have in BiGG, VMH, KEGG or MetaCyc, so a group may be only a fragment of its pathway.

1. Adenylate kinase, EC 2.7.4.3
   AMP + ATP ⇌ 2 ADP  (cytosol)
   Genes: WP_077892360.1

2. Adenylate cyclase, EC 4.6.1.1
   ATP → CAMP + Diphosphate  (cytosol)
   Genes: WP_077852815.1 or WP_077893406.1

3. 3',5'-cyclic-nucleotide phosphodiesterase, EC 3.1.4.53
   CAMP + H2O → AMP + H+  (cytosol)
   Genes: WP_077832176.1

4. ADPribose diphosphatase, EC 3.6.1.13
   ADPribose + H2O → AMP + 2 H+ + Alpha-D-Ribose 5-phosphate  (cytosol)
   Genes: WP_077832062.1 or WP_077834022.1 or WP_077892610.1 or WP_077894235.1

5. ATP amine hydrolysis (spontaneous), EC 3.5.4.18
   ATP + H+ + H2O → ITP + Ammonium  (cytosol)
   Genes: none (spontaneous)

6. Nucleoside-triphosphatase (ITP), EC 3.6.1.5
   H2O + ITP → H+ + IDP + Phosphate  (cytosol)
   Genes: WP_077892627.1

7. Nucleoside triphosphate pyrophosphorylase (itp), EC 3.6.1.8
   H2O + ITP → H+ + IMP + Diphosphate  (cytosol)
   Genes: WP_077852263.1 or WP_077893413.1

8. Cytidylate kinase (CMP), EC 2.7.4.25
   ATP + CMP ⇌ ADP + CDP  (cytosol)
   Genes: WP_077892564.1

9. Ribonucleoside-diphosphate reductase (CDP), EC 1.17.4.1
   CDP + Reduced thioredoxin → DCDP + H2O + Oxidized thioredoxin  (cytosol)
   Genes: WP_077834975.1 or WP_077895440.1 or (WP_077893350.1 and WP_077893351.1)

10. Cytidylate kinase (dCMP), EC 2.7.4.25
   ATP + DCMP ⇌ ADP + DCDP  (cytosol)
   Genes: WP_077892564.1

11. Diguanylate cyclase
   2 GTP → 2 Diphosphate + Cyclic diguanosine monophosphate  (cytosol)
   Genes: WP_077850934.1 or WP_077893666.1 or WP_077893855.1 or WP_077894095.1 or WP_077894174.1 or WP_077894388.1 or WP_077894422.1 or WP_077894852.1 or WP_077895023.1

12. GTP amine hydrolysis (spontaneous)
   GTP + H+ + H2O → Ammonium + XTP  (cytosol)
   Genes: none (spontaneous)

13. Nucleoside triphosphate pyrophosphorylase (xtp), EC 3.6.1.66
   H2O + XTP → H+ + Diphosphate + Xanthosine 5'-phosphate  (cytosol)
   Genes: WP_077852263.1

14. 5'-nucleotidase (XMP), EC 3.1.3.5
   H2O + Xanthosine 5'-phosphate → Phosphate + Xanthosine  (cytosol)
   Genes: WP_077893656.1

15. Purine-nucleoside phosphorylase (Xanthosine), EC 2.4.2.1
   Phosphate + Xanthosine ⇌ Alpha-D-Ribose 1-phosphate + Xanthine  (cytosol)
   Genes: WP_077853316.1

16. Purine-nucleoside phosphorylase (Adenosine), EC 2.4.2.1
   Adenosine + Phosphate ⇌ Adenine + Alpha-D-Ribose 1-phosphate  (cytosol)
   Genes: WP_077853316.1

17. Adenine deaminase, EC 3.5.4.2
   Adenine + H+ + H2O → Hypoxanthine + Ammonium  (cytosol)
   Genes: WP_077895420.1

18. Hypoxanthine phosphoribosyltransferase (Hypoxanthine), EC 2.4.2.8
   Hypoxanthine + 5-Phospho-alpha-D-ribose 1-diphosphate → IMP + Diphosphate  (cytosol)
   Genes: WP_077851172.1

19. Purine-nucleoside phosphorylase (Inosine), EC 2.4.2.15
   Inosine + Phosphate ⇌ Hypoxanthine + Alpha-D-Ribose 1-phosphate  (cytosol)
   Genes: WP_077853316.1

20. Purine-nucleoside phosphorylase (Deoxyinosine), EC 2.4.2.4
   Deoxyinosine + Phosphate ⇌ 2-Deoxy-D-ribose 1-phosphate + Hypoxanthine  (cytosol)
   Genes: WP_077853316.1

21. Deoxyuridine phosphorylase, EC 2.4.2.4
   Deoxyuridine + Phosphate ⇌ 2-Deoxy-D-ribose 1-phosphate + Uracil  (cytosol)
   Genes: WP_077853316.1 or WP_077895542.1

22. Purine-nucleoside phosphorylase (Deoxyadenosine), EC 2.4.2.1
   Deoxyadenosine + Phosphate ⇌ 2-Deoxy-D-ribose 1-phosphate + Adenine  (cytosol)
   Genes: WP_077853316.1

23. Purine-nucleoside phosphorylase (Deoxyguanosine), EC 2.4.2.4
   Deoxyguanosine + Phosphate ⇌ 2-Deoxy-D-ribose 1-phosphate + Guanine  (cytosol)
   Genes: WP_077853316.1

24. Thymidine phosphorylase, EC 2.4.2.4
   Phosphate + Thymidine ⇌ 2-Deoxy-D-ribose 1-phosphate + Thymine  (cytosol)
   Genes: WP_077895542.1

25. Guanine phosphoribosyltransferase, EC 2.4.2.8
   Guanine + 5-Phospho-alpha-D-ribose 1-diphosphate → GMP + Diphosphate  (cytosol)
   Genes: WP_077851172.1

26. Guanylate kinase (GMP:ATP), EC 2.7.4.8
   ATP + GMP ⇌ ADP + GDP  (cytosol)
   Genes: WP_077833763.1 or WP_077850835.1

27. 5'-nucleotidase (GMP), EC 3.1.3.5
   GMP + H2O → Guanosine + Phosphate  (cytosol)
   Genes: WP_077893656.1

28. Purine-nucleoside phosphorylase (Guanosine), EC 2.4.2.15
   Guanosine + Phosphate ⇌ Guanine + Alpha-D-Ribose 1-phosphate  (cytosol)
   Genes: WP_077853316.1

29. Pyrimidine-nucleoside phosphorylase (uracil), EC 2.4.2.3
   Phosphate + Uridine ⇌ Alpha-D-Ribose 1-phosphate + Uracil  (cytosol)
   Genes: WP_077895542.1

30. Uracil phosphoribosyltransferase, EC 2.4.2.9
   5-Phospho-alpha-D-ribose 1-diphosphate + Uracil → Diphosphate + UMP  (cytosol)
   Genes: WP_077834491.1 or WP_077892667.1

31. 5'-nucleotidase (UMP), EC 3.1.3.5
   H2O + UMP → Phosphate + Uridine  (cytosol)
   Genes: WP_077893656.1 or WP_077893949.1

32. Uridine kinase  ATPUridine, EC 2.7.1.48
   ATP + Uridine → ADP + H+ + UMP  (cytosol)
   Genes: WP_077893825.1

33. UMP kinase, EC 2.7.4.4
   ATP + UMP ⇌ ADP + UDP  (cytosol)
   Genes: WP_077833336.1

34. Uridine kinase (GTP:Uridine), EC 2.7.1.48
   GTP + Uridine → GDP + H+ + UMP  (cytosol)
   Genes: WP_077893825.1

35. Adenine phosphoribosyltransferase, EC 2.4.2.8
   Adenine + 5-Phospho-alpha-D-ribose 1-diphosphate → AMP + Diphosphate  (cytosol)
   Genes: WP_077832009.1 or WP_077835479.1

36. Xanthine phosphoribosyltransferase, EC 2.4.2.8
   5-Phospho-alpha-D-ribose 1-diphosphate + Xanthine → Diphosphate + Xanthosine 5'-phosphate  (cytosol)
   Genes: WP_077835479.1 or WP_077894108.1

37. Linear diguanylate phosphodiesterase
   H2O + 5-Phosphoguanylyl(3->5)guanosine → 2 GMP + H+  (cytosol)

38. Nucleoside-diphosphate kinase (ATP:GDP), EC 2.7.4.6
   ATP + GDP ⇌ ADP + GTP  (cytosol)

39. Nucleoside-diphosphate kinase (ATP:UDP), EC 2.7.4.6
   ATP + UDP ⇌ ADP + UTP  (cytosol)

40. Nucleoside triphosphate pyrophosphorylase (utp), EC 3.6.1.8
   H2O + UTP → H+ + Diphosphate + UMP  (cytosol)
   Genes: WP_077893413.1

41. Ribonucleoside triphosphate reductase  UTP, EC 1.17.4.2
   Reduced thioredoxin + UTP → DUTP + H2O + Oxidized thioredoxin  (cytosol)
   Genes: WP_077893966.1

42. DUTP diphosphatase, EC 3.6.1.23
   DUTP + H2O → DUMP + H+ + Diphosphate  (cytosol)
   Genes: WP_077832058.1 or WP_077892979.1

43. 5'-nucleotidase (dUMP), EC 3.1.3.89
   DUMP + H2O → Deoxyuridine + Phosphate  (cytosol)
   Genes: WP_077893656.1 or WP_077893949.1

44. Deoxyuridine kinase (ATP:Deoxyuridine), EC 2.7.1.21
   ATP + Deoxyuridine → ADP + DUMP + H+  (cytosol)
   Genes: WP_077834483.1

45. Thymidylate synthase, EC 2.1.1.45
   DUMP + 5,10-Methylenetetrahydrofolate → 7,8-Dihydrofolate + DTMP  (cytosol)
   Genes: WP_077833949.1 or WP_077894181.1 or WP_077895361.1

46. DTMP kinase, EC 2.7.4.9
   ATP + DTMP ⇌ ADP + DTDP  (cytosol)

47. Nucleoside-diphosphate kinase (ATP:dTDP), EC 2.7.4.6
   ATP + DTDP ⇌ ADP + DTTP  (cytosol)

48. Nucleoside triphosphate pyrophosphorylase (dttp), EC 3.6.1.19
   DTTP + H2O → DTMP + H+ + Diphosphate  (cytosol)
   Genes: WP_077893413.1

49. 5'-nucleotidase (dTMP), EC 3.1.3.89
   DTMP + H2O → Phosphate + Thymidine  (cytosol)
   Genes: WP_077893656.1 or WP_077893949.1

50. Thymidine kinase (ATP:thymidine), EC 2.7.1.21
   ATP + Thymidine → ADP + DTMP + H+  (cytosol)
   Genes: WP_077834483.1

51. Uridylate kinase (dUMP), EC 2.7.4.9
   ATP + DUMP ⇌ ADP + DUDP  (cytosol)
   Genes: WP_077833336.1

52. Nucleoside-diphosphate kinase (ATP:dUDP), EC 2.7.4.6
   ATP + DUDP ⇌ ADP + DUTP  (cytosol)

53. Nicotinate-nucleotide adenylyltransferase, EC 2.7.7.18
   ATP + H+ + Nicotinate D-ribonucleotide ⇌ Deamino-NAD+ + Diphosphate  (cytosol)
   Genes: WP_077833448.1 or WP_077892609.1

54. 5'-nucleotidase (CMP), EC 3.1.3.91
   CMP + H2O → Cytidine + Phosphate  (cytosol)
   Genes: WP_077893656.1

55. Cytidine deaminase, EC 3.5.4.5
   Cytidine + H+ + H2O → Ammonium + Uridine  (cytosol)
   Genes: WP_077833007.1

56. Cytidine kinase (GTP), EC 2.7.1.48
   Cytidine + GTP → CMP + GDP + H+  (cytosol)
   Genes: WP_077893825.1

57. 5'-nucleotidase (AMP), EC 3.1.3.5
   AMP + H2O → Adenosine + Phosphate  (cytosol)
   Genes: WP_077893656.1

58. Adenosine deaminase, EC 3.5.4.4
   Adenosine + H+ + H2O → Inosine + Ammonium  (cytosol)
   Genes: WP_077895363.1

59. Nucleoside-triphosphatase (GTP), EC 3.6.5.6
   GTP + H2O → GDP + H+ + Phosphate  (cytosol)
   Genes: WP_077892627.1

60. Nucleoside-triphosphatase (CTP), EC 3.6.1.5
   CTP + H2O → CDP + H+ + Phosphate  (cytosol)
   Genes: WP_077892627.1

61. Nucleoside triphosphate pyrophosphorylase (gtp), EC 3.6.1.8
   GTP + H2O → GMP + H+ + Diphosphate  (cytosol)
   Genes: WP_077893413.1 or WP_077894274.1

62. Nucleoside triphosphate pyrophosphorylase (ctp), EC 3.6.1.8
   CTP + H2O → CMP + H+ + Diphosphate  (cytosol)
   Genes: WP_077892533.1 or WP_077893413.1

63. Nucleoside triphosphate pyrophosphorylase (atp), EC 3.6.1.8
   ATP + H2O → AMP + H+ + Diphosphate  (cytosol)
   Genes: WP_077893413.1

64. Ribonucleoside-diphosphate reductase (ADP), EC 1.17.4.1
   ADP + Reduced thioredoxin → DADP + H2O + Oxidized thioredoxin  (cytosol)
   Genes: WP_077834975.1 or WP_077895440.1 or (WP_077893350.1 and WP_077893351.1)

65. Deoxyadenylate kinase, EC 2.7.4.3
   ATP + DAMP ⇌ ADP + DADP  (cytosol)
   Genes: WP_077892360.1 or WP_077893673.1

66. Ribonucleoside-diphosphate reductase (GDP), EC 1.17.4.1
   GDP + Reduced thioredoxin → DGDP + H2O + Oxidized thioredoxin  (cytosol)
   Genes: WP_077834975.1 or WP_077895440.1 or (WP_077893350.1 and WP_077893351.1)

67. Deoxyguanylate kinase (dGMP:ATP), EC 2.7.4.8
   ATP + DGMP ⇌ ADP + DGDP  (cytosol)
   Genes: WP_077833763.1 or WP_077850835.1

68. Ribonucleoside-diphosphate reductase (UDP), EC 1.17.4.1
   Reduced thioredoxin + UDP → DUDP + H2O + Oxidized thioredoxin  (cytosol)
   Genes: WP_077834975.1 or WP_077895440.1 or (WP_077893350.1 and WP_077893351.1)

69. Ribonucleoside triphosphate reductase  ATP, EC 1.17.4.2
   ATP + Reduced thioredoxin → DATP + H2O + Oxidized thioredoxin  (cytosol)
   Genes: WP_077893966.1

70. DATP amine hydrolysis (spontaneous)
   DATP + H+ + H2O → DITP + Ammonium  (cytosol)
   Genes: none (spontaneous)

71. Nucleoside triphosphate pyrophosphorylase (ditp), EC 3.6.1.66
   DITP + H2O → DIMP + H+ + Diphosphate  (cytosol)
   Genes: WP_077852263.1 or WP_077893413.1

72. 5'-nucleotidase (dIMP)
   DIMP + H2O → Deoxyinosine + Phosphate  (cytosol)

73. Nucleoside triphosphate pyrophosphorylase (datp), EC 3.6.1.19
   DATP + H2O → DAMP + H+ + Diphosphate  (cytosol)
   Genes: WP_077893413.1

74. 5'-nucleotidase (dAMP), EC 3.1.3.89
   DAMP + H2O → Deoxyadenosine + Phosphate  (cytosol)
   Genes: WP_077893656.1

75. Deoxyadenosine deaminase, EC 3.5.4.4
   Deoxyadenosine + H+ + H2O → Deoxyinosine + Ammonium  (cytosol)
   Genes: WP_077895363.1

76. Ribonucleoside triphosphate reductase  GTP, EC 1.17.4.2
   GTP + Reduced thioredoxin → DGTP + H2O + Oxidized thioredoxin  (cytosol)
   Genes: WP_077893966.1

77. Nucleoside triphosphate pyrophosphorylase (dgtp), EC 3.6.1.19
   DGTP + H2O → DGMP + H+ + Diphosphate  (cytosol)
   Genes: WP_077893413.1 or WP_077894274.1

78. 5'-nucleotidase (dGMP), EC 3.1.3.89
   DGMP + H2O → Deoxyguanosine + Phosphate  (cytosol)
   Genes: WP_077893656.1

79. Ribonucleoside triphosphate reductase  CTP, EC 1.17.4.2
   CTP + Reduced thioredoxin → DCTP + H2O + Oxidized thioredoxin  (cytosol)
   Genes: WP_077893966.1

80. DCTP deaminase, EC 3.5.4.13
   DCTP + H+ + H2O → DUTP + Ammonium  (cytosol)
   Genes: WP_077894243.1

81. Nucleoside triphosphate pyrophosphorylase (dctp), EC 3.6.1.65
   DCTP + H2O → DCMP + H+ + Diphosphate  (cytosol)
   Genes: WP_077892533.1 or WP_077893413.1

82. 5'-nucleotidase (dCMP), EC 3.1.3.89
   DCMP + H2O → Deoxycytidine + Phosphate  (cytosol)
   Genes: WP_077893656.1

83. Deoxycytidine deaminase, EC 3.5.4.5
   Deoxycytidine + H+ + H2O → Deoxyuridine + Ammonium  (cytosol)
   Genes: WP_077833007.1